Organism: Candidatus Erwinia dacicola. Proteins placed by automatic annotation (unreviewed entries).

Sub-pathway: heme O from protoheme
Step 1 of 1: heme o synthase (EC 2.5.1.141). Genes: cyoE (ACZ87_01004, A0A1E7YZW1)
  heme b + (2E,6E)-farnesyl diphosphate + H2O = Fe(II)-heme o + diphosphate [RHEA:28070]

Pathway: heme O biosynthesis (porphyrin-containing compound metabolism) in Candidatus Erwinia dacicola.
